Pathway: Flagellar assembly - Kovacikia minuta
KEGG pathway kov02040
Organism: Kovacikia minuta (Prokaryotes > Bacteria > Cyanobacteriota > Kovacikia)
Projected from a reference pathway through KEGG orthologs, so not all of it need apply to this organism.
Class: Cellular Processes > Cell motility

Genes
* K9N68_35480: hypothetical protein [K02395]
* K9N68_02365: sigma-70 family RNA polymerase sigma factor [K03086]
